Nutrient uptake > transition metal homeostasis > uptake systems > chelation-based strategy > iron-mobilizing coumarin biosynthesis > coumarin synthase (COSY)
Zea mays, MapMan bin assignment (MapMan store resource 537)

Identifier: 25.4.1.2.2.2
Parent bin: Nutrient uptake > transition metal homeostasis > uptake systems > chelation-based strategy > iron-mobilizing coumarin biosynthesis

Genes assigned to this bin (1):
- LOC109942418 (3'-N-debenzoyl-2'-deoxytaxol N-benzoyltransferase)
